A KEGG organism pathway
Organism: Aspergillus niger (black aspergilli) (Eukaryotes > Fungi > Ascomycetes > Eurotiomycetes)
Derived from the reference map by orthology, which does not show that the pathway is active here.
Only part of this genome's gene assignments is listed here.

[Reaction sequence 1]
Step 1: D-Mannose => D-Mannose 6-phosphate. ATP + D-Mannose <=> ADP + D-Mannose 6-phosphate (R01326, EC 2.7.1.1). Catalysed by hexokinase: hxk (An02g14380), An06g00380, GlkA (An12g08610), An13g00510.
Step 2: D-Mannose 6-phosphate <=> D-Mannose 1-phosphate (R01818, EC 5.4.2.8). Catalysed by phosphomannomutase: An18g06500.
Step 3: D-Mannose 1-phosphate => GDP-mannose. GTP + D-Mannose 1-phosphate <=> Diphosphate + GDP-mannose (R00885, EC 2.7.7.13). Catalysed by mannose-1-phosphate guanylyltransferase: An04g04990, An11g02380.

[Further reactions]
* D-Fructose 6-phosphate <=> D-Mannose 6-phosphate. D-Mannose 6-phosphate <=> D-Fructose 6-phosphate (R00772, EC 5.3.1.8). Catalysed by mannose-6-phosphate isomerase: An04g03200, An08g06350.
* D-Fructose => D-Fructose 6-phosphate. ATP + D-Fructose <=> ADP + D-Fructose 6-phosphate (R00760, EC 2.7.1.1). Catalysed by hexokinase: hxk, An06g00380, GlkA, An13g00510.
* D-Fructose 6-phosphate => D-Fructose 1,6-bisphosphate. ATP + D-Fructose 6-phosphate <=> ADP + D-Fructose 1,6-bisphosphate (R00756, EC 2.7.1.11). Catalysed by 6-phosphofructokinase 1: pfkA (An18g01670).
* D-Fructose 1,6-bisphosphate => D-Fructose 6-phosphate. D-Fructose 1,6-bisphosphate + H2O <=> D-Fructose 6-phosphate + Orthophosphate (R00762, EC 3.1.3.11). Catalysed by fructose-1,6-bisphosphatase I: An04g05300.
* D-Fructose 1,6-bisphosphate <=> D-Glyceraldehyde 3-phosphate. D-Fructose 1,6-bisphosphate <=> Glycerone phosphate + D-Glyceraldehyde 3-phosphate (R01068, EC 4.1.2.13). Catalysed by fructose-bisphosphate aldolase, class II: An02g07470, An05g02040, An14g04410, An16g00110.
* D-Glyceraldehyde 3-phosphate <=> Glycerone phosphate (R01015, EC 5.3.1.1). Catalysed by triosephosphate isomerase (TIM): An02g02920, tpiA (An14g04920).
* D-Fructose 1-phosphate <=> Glycerone phosphate + D-Glyceraldehyde (R02568, EC 4.1.2.13). Catalysed by fructose-bisphosphate aldolase, class II: An02g07470, An05g02040, An14g04410, An16g00110.
* D-Glyceraldehyde => D-Glyceraldehyde 3-phosphate. ATP + D-Glyceraldehyde <=> ADP + D-Glyceraldehyde 3-phosphate (R01059, EC 2.7.1.28). Catalysed by triose/dihydroxyacetone kinase / FAD-AMP lyase (cyclizing): An14g06500.
* Fructan => D-Fructose. Fructan(n+1) + H2O <=> D-Fructose + Fructan(n) (R00879, EC 3.2.1.80). Catalysed by fructan beta-fructosidase: inu1 (An12g08280).
* ADP-mannose => D-Mannose 1-phosphate. ADP-mannose + H2O <=> AMP + D-Mannose 1-phosphate (R02677, EC 3.6.1.21). Catalysed by ADP-sugar diphosphatase: An03g04500.
* D-Sorbitol <=> D-Fructose. D-Sorbitol + NAD+ <=> D-Fructose + NADH + H+ (R00875, EC 1.1.1.14). Catalysed by L-iditol 2-dehydrogenase: An09g03900.
* D-Allose 6-phosphate <=> D-Allulose 6-phosphate (R09030, EC 5.3.1.6). Catalysed by ribose 5-phosphate isomerase B: An02g02930.

The pathway described above: Fructose and mannose metabolism - Aspergillus niger (black aspergilli)
KEGG pathway ang00051
Class: Metabolism > Carbohydrate metabolism

[Modules complete in this genome]
* GDP-Man biosynthesis, Man => GDP-Man (M01015)
* GDP-Man biosynthesis, Fru-6P => GDP-Man (M01000)
